# Inositol phosphate metabolism - Pollicipes pollicipes (gooseneck barnacle)
KEGG pathway ppoi00562
Organism: Pollicipes pollicipes (gooseneck barnacle) (Eukaryotes > Animals > other Arthropods > Crustaceans)
Projected from a reference pathway through KEGG orthologs, so not all of it need apply to this organism.
Class: Metabolism > Carbohydrate metabolism

Inositol phosphate metabolism, PI=> PIP2 => Ins(1,4,5)P3 => Ins(1,3,4,5)P4 (module M00130, partly present)
(1) 1-Phosphatidyl-D-myo-inositol => 1-Phosphatidyl-1D-myo-inositol 4-phosphate. ATP + 1-Phosphatidyl-D-myo-inositol <=> ADP + 1-Phosphatidyl-1D-myo-inositol 4-phosphate (R03361, EC 2.7.1.67). Catalysed by phosphatidylinositol 4-kinase A: 119111129, 119112297; phosphatidylinositol 4-kinase type 2: 119111498, 119112120; phosphatidylinositol 4-kinase B: 119102343, fwd (119102535).
(2) 1-Phosphatidyl-1D-myo-inositol 4-phosphate => 1-Phosphatidyl-D-myo-inositol 4,5-bisphosphate. ATP + 1-Phosphatidyl-1D-myo-inositol 4-phosphate <=> ADP + 1-Phosphatidyl-D-myo-inositol 4,5-bisphosphate (R03469, EC 2.7.1.68). Catalysed by 1-phosphatidylinositol-4-phosphate 5-kinase: PIP4K (119096625), 119112034.
(3) 1-Phosphatidyl-D-myo-inositol 4,5-bisphosphate => D-myo-Inositol 1,4,5-trisphosphate. 1-Phosphatidyl-D-myo-inositol 4,5-bisphosphate + H2O <=> D-myo-Inositol 1,4,5-trisphosphate + 1,2-Diacyl-sn-glycerol (R03435, EC 3.1.4.11). Catalysed by phosphatidylinositol phospholipase C, gamma-1: 119093830, 119093993; phosphatidylinositol phospholipase C, delta: 119108627, 119108633; phosphatidylinositol phospholipase C, beta: 119091733; phosphatidylinositol phospholipase C, epsilon: 119112923.
(4) D-myo-Inositol 1,4,5-trisphosphate => 1D-myo-Inositol 1,3,4,5-tetrakisphosphate. Reaction R03433. No gene is listed for this step.

Inositol phosphate metabolism, Ins(1,3,4,5)P4 => Ins(1,3,4)P3 => myo-inositol (module M00131, partly present)
(1) 1D-myo-Inositol 1,3,4,5-tetrakisphosphate => 1D-myo-Inositol 1,3,4-trisphosphate. 1D-myo-Inositol 1,3,4,5-tetrakisphosphate + H2O <=> 1D-myo-Inositol 1,3,4-trisphosphate + Orthophosphate (R03430, EC 3.1.3.56). Catalysed by inositol polyphosphate 5-phosphatase INPP5A: 119089553, 119114953; inositol polyphosphate 5-phosphatase INPP5J/K: 119109930, 119109932.
(2) 1D-myo-Inositol 1,3,4-trisphosphate => D-myo-Inositol 3,4-bisphosphate. 1D-myo-Inositol 1,3,4-trisphosphate + H2O <=> D-myo-Inositol 3,4-bisphosphate + Orthophosphate (R03427, EC 3.1.3.57). Catalysed by inositol polyphosphate 1-phosphatase: 119114520.
(3) D-myo-Inositol 3,4-bisphosphate => 1D-myo-Inositol 3-phosphate. Reaction R04372. No gene is listed for this step.
(4) 1D-myo-Inositol 3-phosphate => myo-Inositol. 1D-myo-Inositol 3-phosphate + H2O <=> myo-Inositol + Orthophosphate (R01187, EC 3.1.3.25). Catalysed by myo-inositol-1(or 4)-monophosphatase: 119109514, 119110423.

Further reactions
  1D-myo-Inositol 1,3,4,6-tetrakisphosphate => 1D-myo-Inositol 1,3,4,5,6-pentakisphosphate. ATP + 1D-myo-Inositol 1,3,4,6-tetrakisphosphate <=> ADP + 1D-myo-Inositol 1,3,4,5,6-pentakisphosphate (R03478, EC 2.7.1.140). Catalysed by inositol-polyphosphate multikinase: 119090459.
  1-Phosphatidyl-D-myo-inositol => Inositol 1-phosphate. 1-Phosphatidyl-D-myo-inositol + H2O <=> Inositol 1-phosphate + 1,2-Diacyl-sn-glycerol (R03332, EC 3.1.4.11). Catalysed by phosphatidylinositol phospholipase C, gamma-1: 119093830, 119093993; phosphatidylinositol phospholipase C, delta: 119108627, 119108633; phosphatidylinositol phospholipase C, beta: 119091733; phosphatidylinositol phospholipase C, epsilon: 119112923.
  Inositol 1-phosphate => myo-Inositol. Inositol 1-phosphate + H2O <=> myo-Inositol + Orthophosphate (R01185, EC 3.1.3.25). Catalysed by myo-inositol-1(or 4)-monophosphatase: 119109514, 119110423.
  3-Oxopropanoate => Acetyl-CoA. 3-Oxopropanoate + CoA + NAD+ <=> Acetyl-CoA + CO2 + NADH + H+ (R00705, EC 1.2.1.18, 1.2.1.27). Catalysed by malonate-semialdehyde dehydrogenase (acetylating) / methylmalonate-semialdehyde dehydrogenase: 119093224, 119093358.
  3-Oxopropanoate => Acetyl-CoA. 3-Oxopropanoate + CoA + NADP+ <=> Acetyl-CoA + CO2 + NADPH + H+ (R00706, EC 1.2.1.18). Catalysed by malonate-semialdehyde dehydrogenase (acetylating) / methylmalonate-semialdehyde dehydrogenase: 119093224, 119093358.
  Glycerone phosphate => D-Glyceraldehyde 3-phosphate. D-Glyceraldehyde 3-phosphate <=> Glycerone phosphate (R01015, EC 5.3.1.1). Catalysed by triosephosphate isomerase (TIM): 119111937, 119112215.
  myo-Inositol => D-Glucuronate. myo-Inositol + Oxygen <=> D-Glucuronate + H2O (R01184, EC 1.13.99.1). Catalysed by inositol oxygenase: 119099051, 119099227.
  myo-Inositol => 1-Phosphatidyl-D-myo-inositol. CDP-diacylglycerol + myo-Inositol <=> CMP + 1-Phosphatidyl-D-myo-inositol (R01802, EC 2.7.8.11). Catalysed by CDP-diacylglycerol--inositol 3-phosphatidyltransferase: Pis (119099231).
  1-Phosphatidyl-D-myo-inositol => 1-Phosphatidyl-1D-myo-inositol 3-phosphate. ATP + 1-Phosphatidyl-D-myo-inositol <=> ADP + 1-Phosphatidyl-1D-myo-inositol 3-phosphate (R03362, EC 2.7.1.137, 2.7.1.154). Catalysed by phosphatidylinositol 3-kinase: 119102932, Pi3K59F (119102934); phosphatidylinositol-4-phosphate 3-kinase: Pi3K68D (119091755).
  1-Phosphatidyl-1D-myo-inositol 3-phosphate => 1-Phosphatidyl-D-myo-inositol. 1-Phosphatidyl-1D-myo-inositol 3-phosphate + H2O <=> 1-Phosphatidyl-D-myo-inositol + Orthophosphate (R03363, EC 3.1.3.67). Catalysed by phosphatidylinositol-3,4,5-trisphosphate 3-phosphatase and dual-specificity protein phosphatase PTEN: 119090651, 119091105, 119094328.
  Phosphatidylinositol-3,4,5-trisphosphate => 1-Phosphatidyl-D-myo-inositol 4,5-bisphosphate. Phosphatidylinositol-3,4,5-trisphosphate + H2O <=> 1-Phosphatidyl-D-myo-inositol 4,5-bisphosphate + Orthophosphate (R04513, EC 3.1.3.67). Catalysed by phosphatidylinositol-3,4,5-trisphosphate 3-phosphatase and dual-specificity protein phosphatase PTEN: 119090651, 119091105, 119094328.
  1-Phosphatidyl-D-myo-inositol 4,5-bisphosphate => 1-Phosphatidyl-1D-myo-inositol 4-phosphate. 1-Phosphatidyl-D-myo-inositol 4,5-bisphosphate + H2O <=> 1-Phosphatidyl-1D-myo-inositol 4-phosphate + Orthophosphate (R04404, EC 3.1.3.36). Catalysed by inositol polyphosphate 5-phosphatase INPP5B/F: 119101414; inositol polyphosphate 5-phosphatase INPP5E: INPP5E (119113249); synaptojanin: Synj (119107933).
  1-Phosphatidyl-1D-myo-inositol 4-phosphate => 1-Phosphatidyl-1D-myo-inositol 3,4-bisphosphate. ATP + 1-Phosphatidyl-1D-myo-inositol 4-phosphate <=> ADP + 1-Phosphatidyl-1D-myo-inositol 3,4-bisphosphate (R05795, EC 2.7.1.154). Catalysed by phosphatidylinositol-4-phosphate 3-kinase: Pi3K68D.
  1-Phosphatidyl-1D-myo-inositol 3-phosphate => 1-Phosphatidyl-1D-myo-inositol 3,5-bisphosphate. ATP + 1-Phosphatidyl-1D-myo-inositol 3-phosphate <=> ADP + 1-Phosphatidyl-1D-myo-inositol 3,5-bisphosphate (R05802, EC 2.7.1.150). Catalysed by 1-phosphatidylinositol-3-phosphate 5-kinase: fab1 (119100983).
  1-Phosphatidyl-1D-myo-inositol 3,5-bisphosphate => 1-Phosphatidyl-1D-myo-inositol 5-phosphate. 1-Phosphatidyl-1D-myo-inositol 3,5-bisphosphate + H2O <=> 1-Phosphatidyl-1D-myo-inositol 5-phosphate + Orthophosphate (R10928, EC 3.1.3.95). Catalysed by myotubularin-related protein 1/2: mtm (119109568); myotubularin-related protein 3/4: 119111697, 119111698; myotubularin-related protein 6/7/8: 119102016, 119108483; myotubularin-related protein 14: EDTP (119092266).
  1-Phosphatidyl-D-myo-inositol 4,5-bisphosphate => Phosphatidylinositol-3,4,5-trisphosphate. ATP + 1-Phosphatidyl-D-myo-inositol 4,5-bisphosphate <=> ADP + Phosphatidylinositol-3,4,5-trisphosphate (R04545, EC 2.7.1.153). Catalysed by phosphatidylinositol-4,5-bisphosphate 3-kinase catalytic subunit alpha/beta/delta: 119096610, 119096930, Pi3K92E (119106305).
  Phosphatidylinositol-3,4,5-trisphosphate => 1-Phosphatidyl-1D-myo-inositol 3,4-bisphosphate. Phosphatidylinositol-3,4,5-trisphosphate + H2O <=> 1-Phosphatidyl-1D-myo-inositol 3,4-bisphosphate + Orthophosphate (R09827, EC 3.1.3.36). Catalysed by inositol polyphosphate 5-phosphatase INPP5B/F: 119101414; inositol polyphosphate 5-phosphatase INPP5E: INPP5E; synaptojanin: Synj.
  1-Phosphatidyl-1D-myo-inositol 3,5-bisphosphate => 1-Phosphatidyl-1D-myo-inositol 3-phosphate. 1-Phosphatidyl-1D-myo-inositol 3,5-bisphosphate + H2O <=> 1-Phosphatidyl-1D-myo-inositol 3-phosphate + Orthophosphate (R12124, EC 3.1.3.-). Catalysed by phosphatidylinositol 3,5-bisphosphate 5-phosphatase: 119093954.
  1-Phosphatidyl-1D-myo-inositol 4-phosphate => 1-Phosphatidyl-D-myo-inositol. 1-Phosphatidyl-1D-myo-inositol 4-phosphate + H2O <=> 1-Phosphatidyl-D-myo-inositol + Orthophosphate (R11680, EC 3.1.3.-). Catalysed by phosphatidylinositol 4-phosphatase: 119096406.
  D-myo-Inositol 1,4,5-trisphosphate => 1D-myo-Inositol 1,4-bisphosphate. D-myo-Inositol 1,4,5-trisphosphate + H2O <=> 1D-myo-Inositol 1,4-bisphosphate + Orthophosphate (R03394, EC 3.1.3.56). Catalysed by inositol polyphosphate 5-phosphatase INPP5A: 119089553, 119114953; inositol polyphosphate 5-phosphatase INPP5J/K: 119109930, 119109932.
  1D-myo-Inositol 1,4-bisphosphate => myo-Inositol 4-phosphate. 1D-myo-Inositol 1,4-bisphosphate + H2O <=> myo-Inositol 4-phosphate + Orthophosphate (R03393, EC 3.1.3.57). Catalysed by inositol polyphosphate 1-phosphatase: 119114520.
  myo-Inositol 4-phosphate => myo-Inositol. myo-Inositol 4-phosphate + H2O <=> myo-Inositol + Orthophosphate (R01186, EC 3.1.3.25). Catalysed by myo-inositol-1(or 4)-monophosphatase: 119109514, 119110423.
  D-myo-Inositol 1,4,5-trisphosphate => 1D-myo-Inositol 1,4,5,6-tetrakisphosphate. ATP + D-myo-Inositol 1,4,5-trisphosphate <=> ADP + 1D-myo-Inositol 1,4,5,6-tetrakisphosphate (R05800, EC 2.7.1.151). Catalysed by inositol-polyphosphate multikinase: 119090459.
  1D-myo-Inositol 1,4,5,6-tetrakisphosphate => 1D-myo-Inositol 1,3,4,5,6-pentakisphosphate. ATP + 1D-myo-Inositol 1,4,5,6-tetrakisphosphate <=> ADP + 1D-myo-Inositol 1,3,4,5,6-pentakisphosphate (R05801, EC 2.7.1.151). Catalysed by inositol-polyphosphate multikinase: 119090459.
  1D-myo-Inositol 1,3,4,5-tetrakisphosphate => D-myo-Inositol 1,4,5-trisphosphate. 1D-myo-Inositol 1,3,4,5-tetrakisphosphate + H2O <=> D-myo-Inositol 1,4,5-trisphosphate + Orthophosphate (R03434, EC 3.1.3.62). Catalysed by multiple inositol-polyphosphate phosphatase / 2,3-bisphosphoglycerate 3-phosphatase: 119114274, 119114287, 119114299.
  Phytic acid => 1-Diphosinositol pentakisphosphate. ATP + Phytic acid <=> ADP + 1-Diphosinositol pentakisphosphate (R05799, EC 2.7.4.24). Catalysed by inositol-hexakisphosphate/diphosphoinositol-pentakisphosphate 1-kinase: 119098357.
  1-Diphosinositol pentakisphosphate => 1D-myo-Inositol 1,5-bis(diphosphate) 2,3,4,6-tetrakisphosphate. ATP + 1-Diphosinositol pentakisphosphate <=> ADP + 1D-myo-Inositol 1,5-bis(diphosphate) 2,3,4,6-tetrakisphosphate (R10548, EC 2.7.4.21). Catalysed by inositol-hexakisphosphate 5-kinase: Ip6k (119090046), 119090048.
  Phytic acid => 5-PP-InsP5. ATP + Phytic acid <=> ADP + 5-PP-InsP5 (R09087, EC 2.7.4.21). Catalysed by inositol-hexakisphosphate 5-kinase: Ip6k, 119090048.
  5-PP-InsP5 => 1D-myo-Inositol 1,5-bis(diphosphate) 2,3,4,6-tetrakisphosphate. ATP + 5-PP-InsP5 <=> ADP + 1D-myo-Inositol 1,5-bis(diphosphate) 2,3,4,6-tetrakisphosphate (R08964, EC 2.7.4.24). Catalysed by inositol-hexakisphosphate/diphosphoinositol-pentakisphosphate 1-kinase: 119098357.
  D-Glucose 6-phosphate <=> 1D-myo-Inositol 3-phosphate (R07324, EC 5.5.1.4). Catalysed by myo-inositol-1-phosphate synthase: 119090234.
